L-threonine biosynthesis in Jiangella mangrovi

Class: Amino-acid biosynthesis. Proteins placed by automatic annotation (unreviewed entries).

Sub-pathway: L-threonine from L-aspartate
Step 1 of 5: aspartate kinase (EC 2.7.2.4). Genes: HD601_002067 (A0A7W9GPI1)
  L-aspartate + ATP = 4-phospho-L-aspartate + ADP [RHEA:23776]
Step 2 of 5: aspartate-semialdehyde dehydrogenase (EC 1.2.1.11). Genes: asd (HD601_002068, A0A7W9GPM9)
  L-aspartate 4-semialdehyde + phosphate + NADP(+) = 4-phospho-L-aspartate + NADPH + H(+) [RHEA:24284]
Step 3 of 5: homoserine dehydrogenase (EC 1.1.1.3). Genes: HD601_000266 (A0A7W9GLF0)
  L-homoserine + NAD(+) = L-aspartate 4-semialdehyde + NADH + H(+) [RHEA:15757]
  L-homoserine + NADP(+) = L-aspartate 4-semialdehyde + NADPH + H(+) [RHEA:15761]
Step 4 of 5: homoserine kinase (EC 2.7.1.39). Genes: thrB (HD601_000264, A0A7W9GKS4)
  L-homoserine + ATP = O-phospho-L-homoserine + ADP + H(+) [RHEA:13985]
Step 5 of 5: threonine synthase (EC 4.2.3.1). Genes: HD601_000265 (A0A7W9GKS2)
  O-phospho-L-homoserine + H2O = L-threonine + phosphate [RHEA:10840]
